# Carotenoid biosynthesis - Enterococcus casseliflavus
KEGG pathway ecas00906
Organism: Enterococcus casseliflavus (Prokaryotes > Bacteria > Bacilli > Enterococcus)
Genes are placed on KEGG's reference pathway by orthology. The organism may not use every step.
Class: Metabolism > Metabolism of terpenoids and polyketides

[Staphyloxanthin biosynthesis, bacteria, farnesyl-PP => staphyloxanthin (module M01038, partly present)]
(1) trans,trans-Farnesyl diphosphate => Presqualene diphosphate. 2 trans,trans-Farnesyl diphosphate <=> Diphosphate + Presqualene diphosphate (R00702, EC 2.5.1.96). Catalysed by 4,4'-diapophytoene synthase: ECBG_00592.
(2) Presqualene diphosphate => 4,4'-Diapophytoene. Presqualene diphosphate <=> 4,4'-Diapophytoene + Diphosphate (R09793, EC 2.5.1.96). Catalysed by 4,4'-diapophytoene synthase: ECBG_00592.
(3) 4,4'-Diapophytoene => 4,4'-Diaponeurosporene. Reaction R07653. No gene is listed for this step.
(4) 4,4'-Diaponeurosporene => 4,4'-Diaponeurosporen-4-al. 4,4'-Diaponeurosporene + 2 Reduced acceptor + 2 Oxygen <=> 4,4'-Diaponeurosporen-4-al + 2 Acceptor + 3 H2O (R09727, EC 1.14.99.44). Catalysed by diapolycopene oxygenase: ECBG_01335.
(5) 4,4'-Diaponeurosporen-4-al => 4,4'-Diaponeurosporenic acid. 4,4'-Diaponeurosporen-4-al + Reduced acceptor + Oxygen <=> 4,4'-Diaponeurosporenic acid + Acceptor + H2O (R09728, EC 1.2.99.-). Catalysed by diapolycopene oxygenase: ECBG_01335.
(6) 4,4'-Diaponeurosporenic acid <=> Glucosyl-4,4'-diaponeurosporenoate (R07655, EC 2.4.1.-). Catalysed by 4,4'-diaponeurosporenoate glycosyltransferase: ECBG_01336.
(7) Glucosyl-4,4'-diaponeurosporenoate <=> Staphyloxanthin (R07656, EC 2.3.1.-). Catalysed by glycosyl-4,4'-diaponeurosporenoate acyltransferase: ECBG_01337.

[Further reactions]
15-cis-Phytoene => all-trans-Phytofluene. 15-cis-Phytoene + Acceptor <=> all-trans-Phytofluene + Reduced acceptor (R09692, EC 1.3.99.28, 1.3.99.29, 1.3.99.31). Catalysed by phytoene desaturase: ECBG_00593.
all-trans-Phytofluene => all-trans-zeta-Carotene. all-trans-Phytofluene + Acceptor <=> all-trans-zeta-Carotene + Reduced acceptor (R04787, EC 1.3.99.28, 1.3.99.29, 1.3.99.31). Catalysed by phytoene desaturase: ECBG_00593.
all-trans-zeta-Carotene => all-trans-Neurosporene. all-trans-zeta-Carotene + Reduced acceptor + Oxygen <=> all-trans-Neurosporene + 2 H2O + Acceptor (R04798, EC 1.3.99.26, 1.3.99.28, 1.3.99.31). Catalysed by phytoene desaturase: ECBG_00593.
all-trans-Neurosporene => Lycopene. all-trans-Neurosporene + Reduced acceptor + Oxygen <=> Lycopene + Acceptor + 2 H2O (R04800, EC 1.3.99.26, 1.3.99.31). Catalysed by phytoene desaturase: ECBG_00593.
4,4'-Diaponeurosporene => 4,4'-Diaponeurosporenic acid. 4,4'-Diaponeurosporene + 3 Reduced acceptor + 3 Oxygen <=> 4,4'-Diaponeurosporenic acid + 3 Acceptor + 4 H2O (R07654). Catalysed by diapolycopene oxygenase: ECBG_01335.
4,4'-Diapolycopene => 4,4'-Diapolycopenedial. 4,4'-Diapolycopene + 4 Reduced acceptor + 4 Oxygen <=> 4,4'-Diapolycopenedial + 4 Acceptor + 6 H2O (R09671, EC 1.14.99.44). Catalysed by diapolycopene oxygenase: ECBG_01335.
